# Cyanoamino acid metabolism - Paraburkholderia terrae
KEGG pathway pter00460
Organism: Paraburkholderia terrae (Prokaryotes > Bacteria > Betaproteobacteria > Paraburkholderia)
The steps and any description are KEGG's general ones. This genome's genes are matched to them by orthology.
Class: Metabolism > Metabolism of other amino acids

Reactions
* alpha-Aminopropiononitrile => Alanine. alpha-Aminopropiononitrile + 2 H2O <=> Alanine + Ammonia (R03542, EC 3.5.5.1). Catalysed by nitrilase: C2L65_22405, C2L65_36050, C2L65_37265, C2L65_44220.
* gamma-Amino-gamma-cyanobutanoate => Glutamate. gamma-Amino-gamma-cyanobutanoate + 2 H2O <=> Glutamate + Ammonia (R01887, EC 3.5.5.1). Catalysed by nitrilase: C2L65_22405, C2L65_36050, C2L65_37265, C2L65_44220.
* L-Asparagine => L-Aspartate. L-Asparagine + H2O <=> L-Aspartate + Ammonia (R00485, EC 3.5.1.1). Catalysed by L-asparaginase: C2L65_08845, ansB (C2L65_17465); L-asparaginase / beta-aspartyl-peptidase: C2L65_29365.
* 3-Cyano-L-alanine => gamma-Glutamyl-beta-cyanoalanine. 3-Cyano-L-alanine + L-Glutamate <=> gamma-Glutamyl-beta-cyanoalanine + H2O (R03970, EC 2.3.2.2). Catalysed by gamma-glutamyltranspeptidase / glutathione hydrolase: ggt (C2L65_04830), ggt (C2L65_27850), C2L65_31970.
* 3-Aminopropiononitrile => gamma-Glutamyl-beta-aminopropiononitrile. 3-Aminopropiononitrile + L-Glutamate <=> gamma-Glutamyl-beta-aminopropiononitrile + H2O (R03971, EC 2.3.2.2). Catalysed by gamma-glutamyltranspeptidase / glutathione hydrolase: ggt, C2L65_31970.
* Dhurrin => (S)-4-Hydroxymandelonitrile. Dhurrin + H2O <=> (S)-4-Hydroxymandelonitrile + beta-D-Glucose (R10035, EC 3.2.1.21). Catalysed by beta-glucosidase: C2L65_22775.
* Glycine <=> L-Serine. 5,10-Methylenetetrahydrofolate + Glycine + H2O <=> Tetrahydrofolate + L-Serine (R00945, EC 2.1.2.1). Catalysed by glycine hydroxymethyltransferase: glyA (C2L65_12655), glyA (C2L65_21415), glyA (C2L65_24315), glyA (C2L65_26260), glyA (C2L65_30940).
* Prunasin => Mandelonitrile. Prunasin + H2O <=> Mandelonitrile + D-Glucose (R02558, EC 3.2.1.21). Catalysed by beta-glucosidase: C2L65_22775.
* Amygdalin => Prunasin. Prunasin + D-Glucose <=> Amygdalin + H2O (R02985, EC 3.2.1.21). Catalysed by beta-glucosidase: C2L65_22775.
* Lotaustralin => (2R)-2-Hydroxy-2-methylbutanenitrile. Lotaustralin + H2O <=> (2R)-2-Hydroxy-2-methylbutanenitrile + beta-D-Glucose (R10039, EC 3.2.1.21). Catalysed by beta-glucosidase: C2L65_22775.
* Linamarin => Acetone cyanohydrin. Linamarin + H2O <=> Acetone cyanohydrin + beta-D-Glucose (R10040, EC 3.2.1.21). Catalysed by beta-glucosidase: C2L65_22775.

Compounds on the reference map, across all species
Ammonia; Glycine; L-Aspartate; L-Serine; L-Phenylalanine; L-Tyrosine; L-Cysteine; L-Asparagine; L-Valine; Glutamate; L-Isoleucine; Formamide; Mandelonitrile; Prunasin; Hydrogen cyanide; Alanine; Linamarin; 3-Cyano-L-alanine; Acetone cyanohydrin; N-Hydroxy-L-tyrosine; (E)-2-Methylpropanal oxime; (S)-4-Hydroxymandelonitrile; (E)-4-Hydroxyphenylacetaldoxime; Dhurrin; 3-Aminopropiononitrile; gamma-Glutamyl-beta-cyanoalanine; alpha-Aminopropiononitrile; gamma-Amino-gamma-cyanobutanoate; gamma-Glutamyl-beta-aminopropiononitrile; Amygdalin; Lotaustralin; N,N-Dihydroxy-L-tyrosine; Phenylacetonitrile; (Z)-Phenylacetaldehyde oxime; (2R)-2-Hydroxy-2-methylbutanenitrile; (E)-2-Methylbutanal oxime; N-Hydroxy-L-phenylalanine; (E)-Phenylacetaldoxime; N,N-Dihydroxy-L-phenylalanine; N-Hydroxy-L-isoleucine; N,N-Dihydroxy-L-isoleucine; (Z)-2-Methylbutanal oxime; N-Hydroxy-L-valine; N,N-Dihydroxy-L-valine; (Z)-2-Methylpropanal oxime

Related pathways
* Alanine, aspartate and glutamate metabolism; Glycine, serine and threonine metabolism; Cysteine and methionine metabolism; Valine, leucine and isoleucine biosynthesis; Tyrosine metabolism; Phenylalanine metabolism; beta-Alanine metabolism; Selenocompound metabolism; D-Amino acid metabolism; Glutathione metabolism; Nitrogen metabolism
